Cytoskeleton in muscle cells - Ischnura elegans (blue-tailed damselfly)
KEGG pathway iel04820
Organism: Ischnura elegans (blue-tailed damselfly) (Eukaryotes > Animals > Insects > other Insecta)
Projected from a reference pathway through KEGG orthologs, so not all of it need apply to this organism.
Class: Cellular Processes > Cell motility

## Genes
- 124165378: collagen alpha-2(XI) chain-like [K19721]
- LOC124156126 (124156126): collagen alpha-3(IX) chain-like isoform X1 [K08131]
- Tsp (124165232): cartilage oligomeric matrix protein isoform X1 [K04659]
- 124166374: fibrillin-1-like [K23342]
- Col4a1 (124168353): collagen alpha-2(IV) chain [K06237]
- vkg (124168354): collagen alpha-5(IV) chain-like [K06237]
- LOC124158948 (124158948): uncharacterized protein LOC124158948 isoform X1 [K17307]
- LOC124171024 (124171024): fibulin-2-like isoform X1 [K17307]
- LOC124158040 (124158040): nidogen-like isoform X1 [K06826]
- Sdc (124154477): syndecan-like isoform X1 [K16336]
- wb (124168700): laminin subunit alpha-1 [K05637]
- LOC124169158 (124169158): integrin alpha-9-like [K06585]
- mys (124159530): integrin beta-PS isoform X1 [K05719]
- LOC124153659 (124153659): integrin beta-PS-like [K05719]
- rhea (124165382): talin-1 isoform X1 [K06271]
- Vinc (124167172): vinculin isoform X1 [K05700]
- 124171710: actin-5C [K05692]
- 124163247: actin-5C-like [K05692]
- 124163453: actin-5C-like [K05692]
- Scgalpha (124158724): epsilon-sarcoglycan isoform X1 [K27061]
- Scgbeta (124163332): uncharacterized protein LOC124163332 isoform X1 [K12566]
- 124162630: delta-sarcoglycan-like [K12563]
- 124162260: delta-sarcoglycan-like isoform X1 [K12563]
- LOC124163119 (124163119): sarcospan isoform X1 [K22194]
- Syn1 (124164194): beta-1-syntrophin isoform X1 [K24064]
- Atpalpha (124168491): sodium/potassium-transporting ATPase subunit alpha isoform X1 [K01539; EC 7.2.2.13]
- 124167700: sodium/potassium-transporting ATPase subunit beta-2-like [K01540]
- 124167701: sodium/potassium-transporting ATPase subunit beta-1-like isoform X1 [K01540]
- 124168042: sodium/potassium-transporting ATPase subunit beta-2-like [K01540]
- 124168043: sodium/potassium-transporting ATPase subunit beta-2-like [K01540]
- 124168044: sodium/potassium-transporting ATPase subunit beta-2-like [K01540]
- 124168492: sodium/potassium-transporting ATPase subunit beta-2-like isoform X1 [K01540]
- alpha-Spec (124154053): spectrin alpha chain [K06114]
- beta-Spec (124154044): spectrin beta chain isoform X1 [K06115]
- kst (124157741): spectrin beta chain, non-erythrocytic 1 isoform X1 [K06115]
- LOC124174146 (124174146): cysteine and glycine-rich protein 1-like isoform X1 [K09377]
- LOC124162532 (124162532): muscle LIM protein Mlp84B-like isoform X1 [K09377]
- Mhc (124168990): myosin heavy chain, muscle isoform X1 [K17751]
- zip (124155890): myosin heavy chain, non-muscle isoform X1 [K10352]
- up (124162055): troponin T isoform X1 [K12046]
- Tm1 (124166959): cilia- and flagella-associated protein 53 isoform X1 [K10373]
- Tm2 (124167198): tropomyosin Lep s 1.0101 isoform X1 [K10373]
- sls (124167723): titin [K12567; EC 2.7.11.1]
- cpa (124170697): F-actin-capping protein subunit alpha [K10364]
- cpb (124171665): F-actin-capping protein subunit beta [K10365]
- tmod (124161368): tropomodulin isoform X1 [K10370]
- Frl (124159292): formin-like protein [K23957]
- DAAM (124153904): disheveled-associated activator of morphogenesis 1 [K04512]
- dia (124154285): LOW QUALITY PROTEIN: protein diaphanous [K05745]
- Eno (124159325): enolase [K01689; EC 4.2.1.11]
- 124160805: ankyrin-3 isoform X1 [K09255]
- AMPdeam (124168485): AMP deaminase 2 isoform X1 [K01490; EC 3.5.4.6]
- Tmem43 (124171759): transmembrane protein 43 homolog isoform X1 [K27488]
- LBR (124157872): delta(14)-sterol reductase TM7SF2 [K19532; EC 1.3.1.70]
- 124165319: lamin Dm0-like [K07611]
